Organism: Zea mays
Source: MapMan bin assignment (MapMan store resource 537)

NADH dehydrogenase complex (100):
grmzm5g804358, grmzm5g834128, grmzm5g839924, grmzm5g851708, grmzm5g856027, grmzm5g876913, grmzm5g897755, LOC100127013, LOC100191453, LOC100192083, LOC100192676, LOC100192845, LOC100193624, LOC100193844, LOC100194239, LOC100217184, LOC100272681, LOC100273176, LOC100273493, LOC100273643, LOC100273691, LOC100274412, LOC100274725, LOC100274836, LOC100275017,
LOC100275334, LOC100275447, LOC100275660, LOC100275901, LOC100276139, LOC100276151, LOC100276162, LOC100276173, LOC100276291, LOC100276678, LOC100276847, LOC100276950, LOC100277567, LOC100278693, LOC100280404, LOC100280596, LOC100280772, LOC100280883, LOC100281028, LOC100282004, LOC100282030, LOC100282224, LOC100282384, LOC100282522, LOC100282690,
LOC100283003, LOC100283266, LOC100283396, LOC100283425, LOC100283792, LOC100284188, LOC100284586, LOC100284678, LOC100285005, LOC100285721, LOC100285915, LOC100303970, LOC100381333, LOC100382844, LOC100382870, LOC100501943, LOC103629366, LOC103630468, LOC103631682, LOC103632251, LOC103634279, LOC103634509, LOC103634649, LOC103636535, LOC103637583,
LOC103638906, LOC103641650, LOC103643821, LOC107548104, LOC109942203, LOC109945335, q6r977, q6r979, q6r9f4, q6r9g1, q6r9h4, q6r9j9, q6r9l0, q6r9l4, q6r9n1, Zm00001d004576, Zm00001d009524, Zm00001d012742, Zm00001d016818, Zm00001d024575, Zm00001d025054, Zm00001d035942, Zm00001d050618, Zm00001d053278, Zm00001d053339

Alternative NAD(P)H dehydrogenase activities (13):
LOC542676, LOC100274336, LOC542073, LOC100281353, LOC542074, LOC100275557, LOC100282489, LOC103636591, LOC542748, LOC100279865, LOC103629626, LOC100381830, LOC100382694

Cytochrome c reductase complex (30):
- grmzm5g884707
- LOC100191520 (putative mitochondrial-processing peptidase subunit beta mitochondrial)
- LOC100192468 (Ubiquinol-cytochrome c reductase iron-sulfur subunit)
- LOC100193376 (ubiquinol-cytochrome c reductase complex ubiquinone-binding protein QP-C)
- LOC100194151 (cytochrome c1, heme protein)
- LOC100216756 (ubiquinol-cytochrome c reductase complex 7.8 kDa protein)
- LOC100277290 (uncharacterized LOC100277290)
- LOC100278643 (uncharacterized LOC100278643)
- LOC100279289 (uncharacterized LOC100279289)
- LOC100280280 (uncharacterized LOC100280280)
- LOC100283246 (uncharacterized LOC100283246)
- LOC100284247 (mitochondrial-processing peptidase alpha subunit)
- LOC100381415 (putative mitochondrial processing peptidase alpha subunit family protein)
- LOC100382609 (uncharacterized LOC100382609)
- LOC100383274 (uncharacterized LOC100383274)
- LOC100384208 (uncharacterized LOC100384208)
- LOC100384355 (ubiquinol-cytochrome c reductase complex protein)
- LOC100384742 (Cytochrome c1 1 heme protein mitochondrial)
- LOC103642711 (mitochondrial-processing peptidase subunit alpha)
- LOC103649017 (cytochrome b-c1 complex subunit 7)
- LOC103651964 (UDP-arabinopyranose mutase 3)
- LOC103655587 (mitochondrial-processing peptidase subunit alpha)
- LOC109945937 (uncharacterized LOC109945937)
- LOC542550 (iron-sulfur protein 1)
- q6r9d5
- Zm00001d000444
- Zm00001d018402
- Zm00001d022024
- Zm00001d022438
- Zm00001d052436

Cytochrome c (19):
- grmzm5g867512
- grmzm5g889905
- grmzm5g898647
- LOC100273795 (ABC transporter I family member 1)
- LOC100277932 (cytochrome c)
- LOC100285875 (ATG1)
- LOC100383068 (uncharacterized LOC100383068)
- LOC100383938 (cytochrome c)
- LOC100501351 (cytochrome c-like)
- LOC103639106 (transmembrane protein G1P-related 1)
- LOC103642079 (ABC transporter I family member 1-like)
- LOC103642229 (cytochrome c)
- LOC103645912 (ABC transporter I family member 1)
- q6r9c7
- q6r9e9
- q6r9h6
- q6r9l3
- Zm00001d002204
- Zm00001d002224

Cytochrome c oxidase complex (39):
LOC100277708 grmzm5g884538 LOC100191148 LOC100280144 LOC100273814 LOC100194124 LOC100272303 LOC100282683 LOC100272443 LOC100274770 LOC103630827 LOC100273332 Zm00001d052040 Zm00001d005712 LOC109942738 LOC100384526 q6r9a2 LOC100284414 Zm00001d009195 Zm00001d040332 q6r985 LOC100276769 Zm00001d008918 LOC100285999 LOC100285185
Zm00001d020510 LOC100281627 grmzm5g862955 LOC103643025 LOC100192499 q7hrm0 LOC100192808 LOC103651601 LOC100284990 LOC100382702 Zm00001d023940 LOC100285706 LOC103630719 Zm00001d034688

ATP synthase complex (46):
grmzm5g816772, grmzm5g884912, LOC100191627, LOC100193873, LOC100217299, LOC100274172, LOC100278121, LOC100281167, LOC100282243, LOC100282414, LOC100282465, LOC100282837, LOC100282853, LOC100283198, LOC100283237, LOC100283793, LOC100283802, LOC100285174, LOC100285442, LOC100383846, LOC100502427, LOC101027259, LOC103632603, LOC103632677, LOC103635966,
LOC103637614, LOC103649621, LOC103650219, LOC103651038, LOC103651342, LOC109939200, LOC111365147, LOC542267, LOC542589, q6r982, q6r987, q6r9g5, q6r9j5, q71qt0, Zm00001d007564, Zm00001d014922, Zm00001d024794, Zm00001d028738, Zm00001d031583, Zm00001d041144, Zm00001d046669

MapMan bin: Cellular respiration > oxidative phosphorylation
Identifier: 2.4
Parent bin: Cellular respiration
Child terms with annotated genes: Cellular respiration > oxidative phosphorylation > NADH dehydrogenase complex (100); Cellular respiration > oxidative phosphorylation > alternative NAD(P)H dehydrogenase activities (13); Cellular respiration > oxidative phosphorylation > cytochrome c reductase complex (30); Cellular respiration > oxidative phosphorylation > cytochrome c (19); Cellular respiration > oxidative phosphorylation > cytochrome c oxidase complex (39); Cellular respiration > oxidative phosphorylation > ATP synthase complex (46)
